MapMan bin: Cell cycle organisation > mitosis and meiosis > sister chromatid separation
Species: Lupinus albus
Database: MapMan bin assignment (PLAZA 5.0)
Identifier: 13.3.4
Parent bin: Cell cycle organisation > mitosis and meiosis
Child terms with annotated genes: Cell cycle organisation > mitosis and meiosis > sister chromatid separation > cohesin regulator complex (12); Cell cycle organisation > mitosis and meiosis > sister chromatid separation > cohesin loading (3); Cell cycle organisation > mitosis and meiosis > sister chromatid separation > cohesin establishment (18); Cell cycle organisation > mitosis and meiosis > sister chromatid separation > cohesin dissociation (5); Cell cycle organisation > mitosis and meiosis > sister chromatid separation > spindle assembly checkpoint machinery (12); Cell cycle organisation > mitosis and meiosis > sister chromatid separation > meiosis II spindle orientation (3)

Cell cycle organisation > mitosis and meiosis > sister chromatid separation > cohesin regulator complex (12):
- Lalb_Chr25g0287581
- Lalb_Chr01g0015201
- Lalb_Chr06g0170461
- Lalb_Chr20g0111011
- Lalb_Chr04g0249831
- Lalb_Chr22g0360501
- Lalb_Chr04g0249821
- Lalb_Chr06g0170471
- Lalb_Chr10g0105231
- Lalb_Chr01g0020641
- Lalb_Chr10g0105241
- Lalb_Chr03g0038031

Cell cycle organisation > mitosis and meiosis > sister chromatid separation > cohesin loading (3):
- Lalb_Chr10g0103951
- Lalb_Chr06g0175001
- Lalb_Chr12g0210541

Cell cycle organisation > mitosis and meiosis > sister chromatid separation > cohesin establishment (18):
- Lalb_Chr18g0057331
- Lalb_Chr05g0218361
- Lalb_Chr22g0361371
- Lalb_Chr09g0327561
- Lalb_Chr10g0101751
- Lalb_Chr14g0361791
- Lalb_Chr20g0119541
- Lalb_Chr25g0278901
- Lalb_Chr04g0264431
- Lalb_Chr15g0088251
- Lalb_Chr11g0063521
- Lalb_Chr18g0056351
- Lalb_Chr18g0057351
- Lalb_Chr07g0176931
- Lalb_Chr18g0057341
- Lalb_Chr23g0268251
- Lalb_Chr20g0122011
- Lalb_Chr24g0402031

Cell cycle organisation > mitosis and meiosis > sister chromatid separation > cohesin dissociation (5):
- Lalb_Chr02g0151001
- Lalb_Chr06g0169891
- Lalb_Chr14g0374441
- Lalb_Chr20g0123401
- Lalb_Chr21g0312871

Cell cycle organisation > mitosis and meiosis > sister chromatid separation > spindle assembly checkpoint machinery (12):
- Lalb_Chr04g0253401
- Lalb_Chr08g0246071
- Lalb_Chr12g0195841
- Lalb_Chr05g0210771
- Lalb_Chr17g0338141
- Lalb_Chr11g0075041
- Lalb_Chr23g0271001
- Lalb_Chr10g0095291
- Lalb_Chr08g0241621
- Lalb_Chr19g0135161
- Lalb_Chr23g0270831
- Lalb_Chr08g0230731

Cell cycle organisation > mitosis and meiosis > sister chromatid separation > meiosis II spindle orientation (3):
Lalb_Chr01g0009981 Lalb_Chr03g0035861 Lalb_Chr04g0248951
